Heme O biosynthesis in Ottowia beijingensis

Class: Porphyrin-containing compound metabolism. Proteins placed by automatic annotation (unreviewed entries).

Sub-pathway: heme O from protoheme
Step 1 of 1: heme o synthase (EC 2.5.1.141). Genes: ctaB (H0I39_04945, A0A853IKR8)
  heme b + (2E,6E)-farnesyl diphosphate + H2O = Fe(II)-heme o + diphosphate [RHEA:28070]
